Organism: Pseudolysinimonas yzui. Proteins placed by automatic annotation (unreviewed entries).

Member: diacylglycerol O-acyltransferase (EC 2.3.1.20). Genes: GCM10011600_26710 (A0A8J3M2N3)
  an acyl-CoA + a 1,2-diacyl-sn-glycerol = a triacyl-sn-glycerol + CoA [RHEA:10868]

Pathway: triacylglycerol biosynthesis (glycerolipid metabolism) in Pseudolysinimonas yzui.
